Organism: Paraprevotella xylaniphila YIT 11841
Category: Metabolic
Propagated by homology from PW000813

Summary:
Asparagine is an amino acid used in protein synthesis, specifically the biosynthesis of glycoproteins. In E.coli, L-asparagine can be synthesized from L-aspartic acid by either utilizing asparagine synthetase B with L-glutamine or ammonia. Both reactions are driven by ATP however the reaction with ammonia utilizes both asparagine synthetase B and aspartate-ammonia ligase.

Reactions among these elements:
1. L-Asparagine + Water => L-Aspartic acid + Ammonium; catalyst: asparaginase

Proteins:
8-amino-7-oxononanoate synthase; Aspartate--ammonia ligase

Genes in the diagram:
HMPREF9442_02821, HMPREF9442_00523, HMPREF9442_00192

Compounds and other labels in the diagram:
Adenosine monophosphate; Adenosine triphosphate; Ammonium; Hydrogen Ion; L-Asparagine; L-Aspartic acid; L-Glutamic acid; L-Glutamine; Oxalacetic acid; Oxoglutaric acid; Protein; Pyrophosphate; Water

Pathway: Asparagine Biosynthesis (PW404273)